Lipoprotein biosynthesis (N-acyl transfer) in Mesorhizobium denitrificans

Class: Protein modification. Proteins placed by automatic annotation (unreviewed entries).

Member: apolipoprotein N-acyltransferase (EC 2.3.1.269). Genes: lnt (DY251_06420, A0A371XHS3)
  N-terminal S-1,2-diacyl-sn-glyceryl-L-cysteinyl-[lipoprotein] + a glycerophospholipid = N-acyl-S-1,2-diacyl-sn-glyceryl-L-cysteinyl-[lipoprotein] + a 2-acyl-sn-glycero-3-phospholipid + H(+) [RHEA:48228]
